A KEGG organism pathway
Organism: Halopseudomonas pelagia (Prokaryotes > Bacteria > other Gammaproteobacteria > Halopseudomonas)
Projected from a reference pathway through KEGG orthologs, so not all of it need apply to this organism.

Reaction sequence 1:
Step 1: Pantothenate => D-4'-Phosphopantothenate. ATP + Pantothenate <=> ADP + D-4'-Phosphopantothenate (R03018, EC 2.7.1.33). Catalysed by type III pantothenate kinase: EAO82_03415.
Step 2: D-4'-Phosphopantothenate => (R)-4'-Phosphopantothenoyl-L-cysteine. CTP + D-4'-Phosphopantothenate + L-Cysteine <=> CMP + Diphosphate + (R)-4'-Phosphopantothenoyl-L-cysteine (R04231, EC 6.3.2.5). Catalysed by phosphopantothenoylcysteine decarboxylase / phosphopantothenate---cysteine ligase: coaBC (EAO82_02580).
Step 3: (R)-4'-Phosphopantothenoyl-L-cysteine => Pantetheine 4'-phosphate. (R)-4'-Phosphopantothenoyl-L-cysteine <=> Pantetheine 4'-phosphate + CO2 (R03269, EC 4.1.1.36). Catalysed by phosphopantothenoylcysteine decarboxylase / phosphopantothenate---cysteine ligase: coaBC.
Step 4: Pantetheine 4'-phosphate <=> Dephospho-CoA. ATP + Pantetheine 4'-phosphate <=> Diphosphate + Dephospho-CoA (R03035, EC 2.7.7.3). Catalysed by pantetheine-phosphate adenylyltransferase: EAO82_02775.
Step 5: Dephospho-CoA => CoA. ATP + Dephospho-CoA <=> ADP + CoA (R00130, EC 2.7.1.24). Catalysed by dephospho-CoA kinase: EAO82_17955.

Reaction sequence 2 (genes listed for only part of it):
Step 1: L-Valine <=> 3-Methyl-2-oxobutanoic acid. L-Valine + 2-Oxoglutarate <=> 3-Methyl-2-oxobutanoic acid + L-Glutamate (R01214, EC 2.6.1.42). Catalysed by branched-chain amino acid aminotransferase: EAO82_17715.
Step 2: 3-Methyl-2-oxobutanoic acid => 2-Dehydropantoate. 5,10-Methylenetetrahydrofolate + 3-Methyl-2-oxobutanoic acid + H2O <=> Tetrahydrofolate + 2-Dehydropantoate (R01226, EC 2.1.2.11). Catalysed by 3-methyl-2-oxobutanoate hydroxymethyltransferase: panB (EAO82_04845).
Step 3: 2-Dehydropantoate <=> (R)-Pantoate. (R)-Pantoate + NADP+ <=> 2-Dehydropantoate + NADPH + H+ (R02472, EC 1.1.1.169). Catalysed by 2-dehydropantoate 2-reductase: EAO82_14720, EAO82_06790.
Step 4: New starting compound: L-Aspartate => beta-Alanine. Reaction R00489. No gene is listed for this step.
Step 5: (R)-Pantoate + beta-Alanine => Pantothenate. ATP + (R)-Pantoate + beta-Alanine <=> AMP + Diphosphate + Pantothenate (R02473, EC 6.3.2.1). Catalysed by pantoate--beta-alanine ligase: EAO82_04840.

Further reactions:
3-Aminopropanal => beta-Alanine. 3-Aminopropanal + NAD+ + H2O <=> beta-Alanine + NADH + H+ (R00904, EC 1.2.1.3). Catalysed by aldehyde dehydrogenase (NAD+): EAO82_09170, EAO82_13165, EAO82_00345.
Pantetheine 4'-phosphate <=> Dephospho-CoA. Dephospho-CoA + H2O <=> Pantetheine 4'-phosphate + AMP (R03036, EC 3.6.1.9). Catalysed by nucleoside triphosphate diphosphatase: EAO82_06390.
CoA + Apo-[acyl-carrier protein] => Acyl-carrier protein + Adenosine 3',5'-bisphosphate. CoA + Apo-[acyl-carrier protein] <=> Adenosine 3',5'-bisphosphate + Acyl-carrier protein (R01625, EC 2.7.8.7, 2.7.8.-). Catalysed by holo-[acyl-carrier protein] synthase: EAO82_06365; 4'-phosphopantetheinyl transferase: EAO82_18570.
Acyl-carrier protein => Pantetheine 4'-phosphate + Apo-[acyl-carrier protein]. Acyl-carrier protein + H2O <=> Pantetheine 4'-phosphate + Apo-[acyl-carrier protein] (R01623, EC 3.1.4.14). Catalysed by acyl carrier protein phosphodiesterase: EAO82_16430.
Pyruvate => (S)-2-Acetolactate. (S)-2-Acetolactate + CO2 <=> 2 Pyruvate (R00226, EC 2.2.1.6). Catalysed by acetolactate synthase I/II/III large subunit: EAO82_04950; acetolactate synthase I/III small subunit: ilvN (EAO82_04955).
(S)-2-Acetolactate => (R)-2,3-Dihydroxy-3-methylbutanoate. (R)-2,3-Dihydroxy-3-methylbutanoate + NADP+ <=> (S)-2-Acetolactate + NADPH + H+ (R04439, EC 1.1.1.86). Catalysed by ketol-acid reductoisomerase: ilvC (EAO82_04960).
(R)-2,3-Dihydroxy-3-methylbutanoate => 3-Methyl-2-oxobutanoic acid. (R)-2,3-Dihydroxy-3-methylbutanoate <=> 3-Methyl-2-oxobutanoic acid + H2O (R04441, EC 4.2.1.9). Catalysed by dihydroxy-acid dehydratase: EAO82_19010, ilvD (EAO82_12230).
Pantetheine => Pantetheine 4'-phosphate. ATP + Pantetheine <=> ADP + Pantetheine 4'-phosphate (R02971, EC 2.7.1.33). Catalysed by type III pantothenate kinase: EAO82_03415.
N-((R)-Pantothenoyl)-L-cysteine => (R)-4'-Phosphopantothenoyl-L-cysteine. ATP + N-((R)-Pantothenoyl)-L-cysteine <=> ADP + (R)-4'-Phosphopantothenoyl-L-cysteine (R04391, EC 2.7.1.33). Catalysed by type III pantothenate kinase: EAO82_03415.

Name of this pathway: Pantothenate and CoA biosynthesis - Halopseudomonas pelagia
KEGG pathway hpeg00770
Class: Metabolism > Metabolism of cofactors and vitamins

Modules complete in this genome:
Valine/isoleucine biosynthesis, pyruvate => valine / 2-oxobutanoate => isoleucine (M00019)
Coenzyme A biosynthesis, pantothenate => CoA (M00120)
